Thiamine biosynthesis in Candidatus Nanopelagicus limnes

Genome GCF_002287885.2 (Actinomycetota); 1 of 11 orthologous groups present.

- ThiL, Thiamine monophosphate kinase (COG0611; EC 2.7.4.16): B1s21122_RS02350 (WP_223299081.1, 309 aa)
  thiamine phosphate + ATP = thiamine diphosphate + ADP
Not found in this genome: ThiC (COG0422), ThiD (COG0351), ThiS (COG2104), ThiE (COG0352), ThiI (COG0301), ThiG (COG2022), ThiH (COG1060), ThiM (COG2145), ThiN (COG1564), ThiR (COG1992)
